A KEGG organism pathway
Organism: Acidisarcina polymorpha (Prokaryotes > Bacteria > Acidobacteriota > Acidisarcina)
The steps and any description are KEGG's general ones. This genome's genes are matched to them by orthology.

[Genes]
- ACPOL_1957: D-alanine--D-alanine ligase [K01921; EC 6.3.2.4]
- ACPOL_2095: Alanine racemase [K01775; EC 5.1.1.1]
- ACPOL_1503: UDP-N-acetylmuramoylalanyl-D-glutamyl-2,6-diaminopimelate--D-alanyl-D-alanine ligase [K01929; EC 6.3.2.10]
- ACPOL_4174: Phospho-N-acetylmuramoyl-pentapeptide-transferase [K01000; EC 2.7.8.13]
- ACPOL_4177: UDP-N-acetylglucosamine--N-acetylmuramyl-(pentapeptide) pyrophosphoryl-undecaprenol N-acetylglucosamine transferase [K02563; EC 2.4.1.227]

The pathway described above: Vancomycin resistance - Acidisarcina polymorpha
KEGG pathway abas01502
Class: Human Diseases > Drug resistance: antimicrobial
